UMP biosynthesis via salvage pathway in Probosciger aterrimus

Class: Pyrimidine metabolism. Proteins placed by automatic annotation (unreviewed entries).

Sub-pathway: UMP from uridine
Step 1 of 1: uridine/cytidine kinase (EC 2.7.1.48). Genes: Uck2 (PROATE_R09199, A0A7K5F1I0)
  uridine + ATP = UMP + ADP + H(+) [RHEA:16825]
  cytidine + ATP = CMP + ADP + H(+) [RHEA:24674]
Step 1 of 1: uridine/cytidine kinase (EC 2.7.1.48). Genes: Uck1 (PROATE_R00217, A0A7K5EYG6), Uckl1_0 (PROATE_R02243, A0A7K5FTM1)
  cytidine + ATP = CMP + ADP + H(+) [RHEA:24674]
  uridine + ATP = UMP + ADP + H(+) [RHEA:16825]

Sub-pathway: uracil from uridine (phosphorylase route)
Step 1 of 1: uridine phosphorylase (EC 2.4.2.3); pyrimidine-nucleoside phosphorylase (EC 2.4.2.2). Genes: Upp1 (PROATE_R02077, A0A7K5FM98)
  uridine + phosphate = alpha-D-ribose 1-phosphate + uracil [RHEA:24388]
